Betaine biosynthesis via choline pathway in Erythrocercus mccallii

Class: Amine and polyamine biosynthesis. Proteins placed by automatic annotation (unreviewed entries).

Sub-pathway: betaine aldehyde from choline (cytochrome c reductase route)
Step 1 of 1: choline dehydrogenase (EC 1.1.99.1). Genes: Chdh (ERYMCC_R00959, A0A7K5PGS3)
  choline + A = betaine aldehyde + AH2 [RHEA:17433]
